# Photosynthesis > photorespiration > glycerate:glycolate transporter

Organism: Elaeis guineensis
Source: MapMan bin assignment (PLAZA 5.0)

Genes assigned to this bin (2):
- p5.00_sc00002_p0048
- p5.00_sc00075_p0037

Identifier: 1.3.8
Parent bin: Photosynthesis > photorespiration
